# Protein export - Tympanuchus pallidicinctus (lesser prairie-chicken)
KEGG pathway tpai03060
Organism: Tympanuchus pallidicinctus (lesser prairie-chicken) (Eukaryotes > Animals > Birds > Galliformes)
Projected from a reference pathway through KEGG orthologs, so not all of it need apply to this organism.
Class: Genetic Information Processing > Folding, sorting and degradation

Genes
  128087359: signal recognition particle 54 kDa protein isoform X1 [K03106; EC 3.6.5.4]
  SEC61A1 (128078517): protein transport protein Sec61 subunit alpha [K10956]
  SEC61A2 (128079734): protein transport protein Sec61 subunit alpha isoform X1 [K10956]
  SEC61B (128091169): protein transport protein Sec61 subunit beta [K09481]
  SEC61G (128088434): protein transport protein Sec61 subunit gamma [K07342]
  SEC62 (128082743): translocation protein SEC62 [K12275]
  SEC63 (128083879): translocation protein SEC63 homolog [K09540]
  HSPA5 (128074100): endoplasmic reticulum chaperone BiP [K09490; EC 5.6.1.10]
  SRP9 (128075725): signal recognition particle 9 kDa protein [K03109]
  SRP14 (128085573): signal recognition particle 14 kDa protein [K03104]
  UBA7 (128078485): ubiquitin-like modifier-activating enzyme 7 isoform X1 [K03108]
  SRP72 (128080246): signal recognition particle subunit SRP72 isoform X1 [K03108]
  SRP68 (128083210): signal recognition particle subunit SRP68 [K03107]
  SRP19 (128089521): signal recognition particle 19 kDa protein [K03105]
  SRPRA (128087514): signal recognition particle receptor subunit alpha [K13431]
  GET4 (128079038): Golgi to ER traffic protein 4 homolog isoform X1 [K23387]
  SGTA (128088936): small glutamine-rich tetratricopeptide repeat-containing protein alpha isoform X1 [K16365]
  GET1 (128076335): guided entry of tail-anchored proteins factor 1 isoform X1 [K22384]
  TMEM208 (128082220): transmembrane protein 208 [K27164]
  SPCS2 (128088646): signal peptidase complex subunit 2 isoform X1 [K12947; EC 3.4.-.-]
  SPCS3 (128079900): signal peptidase complex subunit 3 isoform X1 [K12948; EC 3.4.-.-]
  SEC11C (128074338): signal peptidase complex catalytic subunit SEC11C [K13280; EC 3.4.21.89]
  SEC11A (128075139): signal peptidase complex catalytic subunit SEC11A isoform X1 [K13280; EC 3.4.21.89]
  IMMP1L (128085311): mitochondrial inner membrane protease subunit 1 isoform X1 [K09647; EC 3.4.21.-]
  IMMP2L (128073277): mitochondrial inner membrane protease subunit 2 isoform X1 [K09648; EC 3.4.21.-]
